Organism: Oryza sativa Japonica Group
Source: MapMan bin assignment (MapMan store resource 541)

Genes assigned to this bin (1):
- LOC4343241 (E3 ubiquitin protein ligase RIN2)

MapMan bin: Protein homeostasis > ubiquitin-proteasome system > ubiquitin-fold protein conjugation > ubiquitin conjugation (ubiquitylation) > ubiquitin-ligase E3 activities > RING-domain E3 ligase activities > RING-H2-class ligase activities > ubiquitin protein ligase (RIN)
Identifier: 19.2.2.1.4.3.3.5
Parent bin: Protein homeostasis > ubiquitin-proteasome system > ubiquitin-fold protein conjugation > ubiquitin conjugation (ubiquitylation) > ubiquitin-ligase E3 activities > RING-domain E3 ligase activities > RING-H2-class ligase activities
